A KEGG organism pathway
Organism: Temnothorax americanus (Eukaryotes > Animals > Insects > Hymenoptera)
Derived from the reference map by orthology, which does not show that the pathway is active here.
Only part of this genome's gene assignments is listed here.

[Interactions and regulation (reference wiring, genes placed by orthology)]
- 143906352 [ZNF143_76] binds Hcf.
- 143900525 [MMAB] activates Cob(II)alamin by binding.
- Cob(II)alamin binds 143893734 [MMADHC].
- Cob(II)alamin activates 143893734 [MMADHC] by binding.
- 143893734 [MMADHC] changes state to Cob(II)alamin.

[Genes]
- 143900525: cob(I)alamin adenosyltransferase [K00798; EC 2.5.1.17]
- Prx2 (143895161): peroxiredoxin 1 [K13279; EC 1.11.1.24]
- 143898735: peroxiredoxin 1 [K13279; EC 1.11.1.24]
- Hcf (143906032): host cell factor 1 [K14966]
- 143906352: zinc finger protein 143/76 [K20828]
- 143893734: cobalamin trafficking protein CblD [K26006]

The pathway described above: Cobalamin transport and metabolism - Temnothorax americanus
KEGG pathway tame04980
Class: Organismal Systems > Digestive system
